Chorismate biosynthesis in Paenibacillus ferrarius

Class: Metabolic intermediate biosynthesis. Proteins placed by automatic annotation (unreviewed entries).

Sub-pathway: chorismate from D-erythrose 4-phosphate and phosphoenolpyruvate
Step 2 of 7: 3-dehydroquinate synthase (EC 4.2.3.4). Genes: aroB (BC351_17165, A0A1V4HR86)
  7-phospho-2-dehydro-3-deoxy-D-arabino-heptonate = 3-dehydroquinate + phosphate [RHEA:21968]
Step 3 of 7: 3-dehydroquinate dehydratase (EC 4.2.1.10). Genes: aroQ (BC351_16400, A0A1V4HSG5)
  3-dehydroquinate = 3-dehydroshikimate + H2O [RHEA:21096]
Step 4 of 7: shikimate dehydrogenase (NADP(+)) (EC 1.1.1.25); quinate/shikimate dehydrogenase [NAD(P)(+)] (EC 1.1.1.282); quinate/shikimate dehydrogenase (NAD(+)) (EC 1.1.1.24). Genes: aroE (BC351_22825, A0A1V4HMS0)
  shikimate + NADP(+) = 3-dehydroshikimate + NADPH + H(+) [RHEA:17737]
  L-quinate + NAD(+) = 3-dehydroquinate + NADH + H(+) [RHEA:22364]
  shikimate + NAD(+) = 3-dehydroshikimate + NADH + H(+) [RHEA:17741]
Step 5 of 7: shikimate kinase (EC 2.7.1.71). Genes: aroK (BC351_40480, A0A1V4H789), aroK (BC351_10975, A0A1V4HAK0)
  shikimate + ATP = 3-phosphoshikimate + ADP + H(+) [RHEA:13121]
Step 6 of 7: 3-phosphoshikimate 1-carboxyvinyltransferase (EC 2.5.1.19). Genes: aroA (BC351_10985, A0A1V4H975), aroA (BC351_05615, A0A1V4HFR9)
  3-phosphoshikimate + phosphoenolpyruvate = 5-O-(1-carboxyvinyl)-3-phosphoshikimate + phosphate [RHEA:21256]
Step 7 of 7: chorismate synthase (EC 4.2.3.5). Genes: aroC (BC351_27890, A0A1V4HHR5), aroC (BC351_17160, A0A1V4HR49)
  5-O-(1-carboxyvinyl)-3-phosphoshikimate = chorismate + phosphate [RHEA:21020]
